# Nucleotide excision repair - Thermoanaerobacterium saccharolyticum
KEGG pathway tsh03420
Organism: Thermoanaerobacterium saccharolyticum (Prokaryotes > Bacteria > Clostridia > Thermoanaerobacterium)
Genes are placed on KEGG's reference pathway by orthology. The organism may not use every step.
Class: Genetic Information Processing > Replication and repair

Nucleotide excision repair (NER) is a mechanism to recognize and repair bulky DNA damage caused by compounds, environmental carcinogens, and exposure to UV-light. In humans hereditary defects in the NER pathway are linked to at least three diseases: xeroderma pigmentosum (XP), Cockayne syndrome (CS), and trichothiodystrophy (TTD). The repair of damaged DNA involves at least 30 polypeptides within two different sub-pathways of NER known as transcription-coupled repair (TCR-NER) and global genome repair (GGR-NER). TCR refers to the expedited repair of lesions located in the actively transcribed strand of genes by RNA polymerase II (RNAP II). In GGR-NER the first step of damage recognition involves XPC-hHR23B complex together with XPE complex (in prokaryotes, uvrAB complex). The following steps of GGR-NER and TCR-NER are similar.

## Genes
* Tsac_0742: transcription-repair coupling factor [K03723; EC 5.6.2.4]
* Tsac_1244: UvrABC system protein A [K03701]
* Tsac_1243: UvrABC system protein B [K03702]
* Tsac_1248: UvrABC system protein C [K03703]
* Tsac_1134: ATP-dependent DNA helicase replicase [K03657; EC 5.6.2.4]
* Tsac_2562: ATP-dependent DNA helicase PcrA [K03657; EC 5.6.2.4]
* Tsac_2561: DNA ligase [K01972; EC 6.5.1.2]
* Tsac_1385: DEAD2 domain-containing protein [K10844; EC 5.6.2.3]

## Related pathways
* RNA polymerase
